939264 targets
Arabidopsis lyrata, PlantRegMap

Method: promoter scan with the factor's binding motif, no further support

Genes with the motif in their promoter (180):
931160, 947261, 491947, 891351, 918667, 359033, 907496, 915731, 480129, 944179, 472250, 891644, 477997, 357916, 318548, 941228, 476647, 485467, 923612, 475062, 936063, 343018, 496665, 942058, 481013,
922128, 486867, 943386, 474813, 337542, 906782, 931325, 944495, 495530, 323341, 480684, 470506, 922294, 902576, 925805, 317667, 491462, 939192, 947719, 489454, 490579, 923732, 490270, 316771, 922578,
923263, 490216, 476373, 923036, 483191, 925399, 479030, 496756, 480033, 359032, 940449, 472391, 471787, 484148, 492641, 332990, 483146, 324227, 476461, 921754, 340002, 313509, 934124, 471128, 476245,
475124, 470616, 914570, 922295, 906982, 948085, 937726, 916218, 343993, 904298, 483182, 895016, 495882, 480711, 491276, 473051, 927499, 494707, 950480, 334263, 481853, 484261, 479903, 473482, 909257,
916553, 932914, 905293, 491799, 340770, 484401, 898783, 342282, 944384, 938868, 333104, 477858, 493523, 942373, 932652, 935100, 940390, 918702, 496763, 494424, 933667, 936941, 948729, 479738, 484508,
476952, 912387, 476698, 897711, 492924, 482254, 492675, 897056, 919092, 911122, 937458, 314258, 494961, 936911, 925256, 489350, 470785, 931831, 484581, 477999, 945906, 950541, 480448, 475230, 888459,
472110, 951569, 479605, 930428, 486956, 922931, 486521, 911039, 926827, 491800, 489125, 471691, 485209, 486516, 949500, 477224, 932787, 327864, 909412, 485131, 320708, 937127, 476336, 922183, 915037,
949599, 343873, 899674, 888201, 937611
